RNA polymerase in Ignavigranum ruoffiae CPL 242382-20

Genome GCF_023195815.2 (Bacilli); 10 of 16 orthologous groups present.

- RpoA, DNA-directed RNA polymerase, alpha subunit/40 kD subunit (COG0202): M0R79_RS01130 (WP_248416782.1, 314 aa)
- RpoB, DNA-directed RNA polymerase, beta subunit/140 kD subunit (COG0085): M0R79_RS00190 (WP_248416928.1, 1207 aa)
- RpoC, DNA-directed RNA polymerase, beta' subunit/160 kD subunit (COG0086): M0R79_RS00195 (WP_248416926.1, 1209 aa)
- RpoD, DNA-directed RNA polymerase, sigma subunit (sigma70/sigma32) (COG0568): M0R79_RS04400 (WP_248416230.1, 381 aa)
- RpoE, DNA-directed RNA polymerase specialized sigma subunit, sigma24 family (COG1595): M0R79_RS00120 (WP_092571021.1, 195 aa)
- RpoE, DNA-directed RNA polymerase, delta subunit (COG3343): M0R79_RS08530 (WP_248417061.1, 219 aa)
- RpoEps, DNA-dependent RNA polymerase auxiliary subunit epsilon (COG5503): M0R79_RS03140 (WP_092570412.1, 71 aa)
- RpoN, DNA-directed RNA polymerase specialized sigma subunit, sigma54 homolog (COG1508): M0R79_RS00440 (WP_248416878.1, 450 aa)
- RpoZ, DNA-directed RNA polymerase, subunit K/omega (COG1758): M0R79_RS05275 (WP_248416086.1, 65 aa)
- FliA, DNA-directed RNA polymerase specialized sigma subunit (COG1191): M0R79_RS01365 (WP_248416740.1, 134 aa)
Not found in this genome: RpoF (COG1460), RPB5 (COG2012), RPB7 (COG1095), RPB9 (COG1594), RPB11 (COG1761), RPC10 (COG1996)
